Metabolic network rhea_HAEIN of Haemophilus influenzae (strain ATCC 51907 / DSM 11121 / KW20 / Rd): one group of reactions.

- carbonic anhydrase: hydrogencarbonate + H(+) <=> CO2 + H2O [generic compartment 1]. Genes: HI_1301
- imidazoleglycerol-phosphate dehydratase: D-erythro-1-(imidazol-4-yl)glycerol 3-phosphate <=> 3-(imidazol-4-yl)-2-oxopropyl phosphate + H2O [generic compartment 1]. Genes: HI_0471
- methylglyoxal synthase: methylglyoxal + phosphate <=> dihydroxyacetone phosphate [generic compartment 1]. Genes: HI_1234
- threonine synthase: O-phospho-L-homoserine + H2O <=> L-threonine + phosphate [generic compartment 1]. Genes: HI_0087
- 3-isopropylmalate dehydratase: (2S)-2-isopropylmalate <=> (2R,3S)-3-isopropylmalate [generic compartment 1]. Genes: HI_0988 or HI_0989
- prephenate dehydratase: CO2 + 3-phenylpyruvate + H2O <=> H(+) + prephenate [generic compartment 1]. Genes: HI_1145
- 3-dehydroquinate synthase: 7-phospho-2-dehydro-3-deoxy-D-arabino-heptonate <=> 3-dehydroquinate + phosphate [generic compartment 1]. Genes: HI_0208
- 3-dehydroquinate dehydratase: 3-dehydroshikimate + H2O <=> 3-dehydroquinate [generic compartment 1]. Genes: HI_0970
- 3-hydroxyacyl-[acyl-carrier-protein] dehydratase: a (2E)-enoyl-[ACP] + H2O <=> a (3R)-hydroxyacyl-[ACP] [generic compartment 1]. Genes: HI_1325 or HI_1062
- DNA-(apurinic or apyrimidinic site) lyase: a 5'-end 5'-phospho-2'-deoxyribonucleoside-DNA + a 3'-end 2'-deoxyribonucleotide-(2,3-dehydro-2,3-deoxyribose 5'-phosphate)-DNA <=> 2'-deoxyribonucleotide-(2'-deoxyribose 5'-phosphate)-2'-deoxyribonucleotide-DNA [generic compartment 1]. Genes: HI_1689 or HI_0946
- mannonate dehydratase: D-mannonate <=> 2-dehydro-3-deoxy-D-gluconate + H2O [generic compartment 1]. Genes: HI_0055
- dTDP-glucose 4,6-dehydratase: dTDP-4-dehydro-6-deoxy-alpha-D-glucose + H2O <=> dTDP-alpha-D-glucose [generic compartment 1]. Genes: HI_0873
- tryptophan synthase: L-tryptophan + D-glyceraldehyde 3-phosphate + H2O <=> (1S,2R)-1-C-(indol-3-yl)glycerol 3-phosphate + L-serine [generic compartment 1]. Genes: HI_1432 or HI_1431
- o-succinylbenzoate synthase: 2-succinylbenzoate + H2O <=> (1R,6R)-6-hydroxy-2-succinyl-cyclohexa-2,4-diene-1-carboxylate [generic compartment 1]. Genes: HI_0969
- 2-succinyl-6-hydroxy-2,4-cyclohexadiene-1-carboxylate synthase: (1R,6R)-6-hydroxy-2-succinyl-cyclohexa-2,4-diene-1-carboxylate + pyruvate <=> 5-enolpyruvoyl-6-hydroxy-2-succinyl-cyclohex-3-ene-1-carboxylate [generic compartment 1]. Genes: HI_0282
- N-acetylmuramic acid 6-phosphate etherase: N-acetyl-beta-D-muramate 6-phosphate + H2O <=> N-acetyl-beta-D-glucosamine 6-phosphate + (R)-lactate [generic compartment 1]. Genes: HI_0754
- dihydroxy-acid dehydratase: (2R,3R)-2,3-dihydroxy-3-methylpentanoate <=> (S)-3-methyl-2-oxopentanoate + H2O [generic compartment 1]. Genes: HI_0738
- fumarate hydratase: (S)-malate <=> fumarate + H2O [generic compartment 1]. Genes: HI_1398
- chorismate synthase: 5-O-(1-carboxyvinyl)-3-phosphoshikimate <=> chorismate + phosphate [generic compartment 1]. Genes: HI_0196
- dihydroxy-acid dehydratase: 3-methyl-2-oxobutanoate + H2O <=> (2R)-2,3-dihydroxy-3-methylbutanoate [generic compartment 1]. Genes: HI_0738
- phosphopyruvate hydratase: (2R)-2-phosphoglycerate <=> phosphoenolpyruvate + H2O [generic compartment 1]. Genes: HI_0932

Group: Lyases: carbon-oxygen lyases (EC 4.2)
